A KEGG organism pathway
Organism: Candidatus Protochlamydia amoebophila (Prokaryotes > Bacteria > Chlamydiota > Protochlamydia)
The steps and any description are KEGG's general ones. This genome's genes are matched to them by orthology.

## Reaction sequence 1 (genes listed for only part of it)
(1) sn-Glycerol 3-phosphate => 1-Acyl-sn-glycerol 3-phosphate. sn-Glycerol 3-phosphate + Acyl-CoA <=> 1-Acyl-sn-glycerol 3-phosphate + CoA (R00851, EC 2.3.1.15). Catalysed by glycerol-3-phosphate O-acyltransferase: PC_RS06340.
(2) 1-Acyl-sn-glycerol 3-phosphate => Phosphatidate. Phosphatidate + CoA <=> 1-Acyl-sn-glycerol 3-phosphate + Acyl-CoA (R02241, EC 2.3.1.51). Catalysed by 1-acyl-sn-glycerol-3-phosphate acyltransferase: PC_RS09795.
(3) Phosphatidate => 1,2-Diacyl-sn-glycerol. Reaction R02239. No gene is listed for this step.
(4) 1,2-Diacyl-sn-glycerol => Triacylglycerol. Reaction R02251. No gene is listed for this step.

## Further reactions
D-Glucose 1-phosphate => UDP-glucose. UTP + D-Glucose 1-phosphate <=> Diphosphate + UDP-glucose (R00289, EC 2.7.7.9). Catalysed by UTP---glucose-1-phosphate uridylyltransferase: PC_RS01580.
Glycerol <=> D-Glyceraldehyde. Glycerol + NADP+ <=> D-Glyceraldehyde + NADPH + H+ (R01041, EC 1.1.1.2). Catalysed by alcohol dehydrogenase (NADP+): PC_RS03795.
Acyl-[acyl-carrier protein] => Acyl phosphate. Acyl-[acyl-carrier protein] + Orthophosphate <=> Acyl phosphate + Acyl-carrier protein (R12240, EC 2.3.1.274). Catalysed by phosphate acyltransferase: PC_RS06320.

The pathway described above: Glycerolipid metabolism - Candidatus Protochlamydia amoebophila
KEGG pathway pcu00561
Class: Metabolism > Lipid metabolism
